Pathway: Glycine, serine and threonine metabolism - Flavobacterium humidisoli
KEGG pathway fhu00260
Organism: Flavobacterium humidisoli (Prokaryotes > Bacteria > Bacteroidota > Flavobacterium)
Derived from the reference map by orthology, which does not show that the pathway is active here.
Class: Metabolism > Amino acid metabolism

[Threonine biosynthesis, aspartate => homoserine => threonine (module M00018, complete in this genome)]
Step 1: L-Aspartate => 4-Phospho-L-aspartate. ATP + L-Aspartate <=> ADP + 4-Phospho-L-aspartate (R00480, EC 2.7.2.4). Catalysed by aspartate kinase: M0M44_03010; bifunctional aspartokinase / homoserine dehydrogenase 1: M0M44_07675, thrA (M0M44_07690), thrA (M0M44_14430).
Step 2: 4-Phospho-L-aspartate => L-Aspartate 4-semialdehyde. L-Aspartate 4-semialdehyde + Orthophosphate + NADP+ <=> 4-Phospho-L-aspartate + NADPH + H+ (R02291, EC 1.2.1.11). Catalysed by aspartate-semialdehyde dehydrogenase: M0M44_06815.
Step 3: L-Aspartate 4-semialdehyde <=> L-Homoserine. L-Homoserine + NAD+ <=> L-Aspartate 4-semialdehyde + NADH + H+ (R01773, EC 1.1.1.3). Catalysed by bifunctional aspartokinase / homoserine dehydrogenase 1: M0M44_07675, thrA. Alternatively: L-Homoserine + NADP+ <=> L-Aspartate 4-semialdehyde + NADPH + H+ (R01775, EC 1.1.1.3). Catalysed by bifunctional aspartokinase / homoserine dehydrogenase 1: M0M44_07675, thrA.
Step 4: L-Homoserine => O-Phospho-L-homoserine. ATP + L-Homoserine <=> ADP + O-Phospho-L-homoserine (R01771, EC 2.7.1.39). Catalysed by homoserine kinase: M0M44_14425.
Step 5: O-Phospho-L-homoserine => L-Threonine. O-Phospho-L-homoserine + H2O <=> L-Threonine + Orthophosphate (R01466, EC 4.2.3.1). Catalysed by threonine synthase: thrC (M0M44_14420).

[Serine biosynthesis, glycerate-3P => serine (module M00020, complete in this genome)]
Step 1: 3-Phospho-D-glycerate <=> 3-Phosphonooxypyruvate. 3-Phospho-D-glycerate + NAD+ <=> 3-Phosphonooxypyruvate + NADH + H+ (R01513, EC 1.1.1.95). Catalysed by D-3-phosphoglycerate dehydrogenase / 2-oxoglutarate reductase: M0M44_04435, M0M44_13755.
Step 2: 3-Phosphonooxypyruvate <=> O-Phospho-L-serine. O-Phospho-L-serine + 2-Oxoglutarate <=> 3-Phosphonooxypyruvate + L-Glutamate (R04173, EC 2.6.1.52). Catalysed by phosphoserine aminotransferase: serC (M0M44_13760).
Step 3: O-Phospho-L-serine => L-Serine. O-Phospho-L-serine + H2O <=> L-Serine + Orthophosphate (R00582, EC 3.1.3.3). Catalysed by phosphoserine phosphatase: serB (M0M44_08820).

[Glycine cleavage system (module M00621, complete in this genome)]
Step 1: Glycine + Lipoylprotein <=> [Protein]-S8-aminomethyldihydrolipoyllysine + CO2 (R03425, EC 1.4.4.2). Catalysed by glycine cleavage system P protein (glycine dehydrogenase): gcvP (M0M44_02170).
Step 2: [Protein]-S8-aminomethyldihydrolipoyllysine + Tetrahydrofolate <=> Dihydrolipoylprotein + 5,10-Methylenetetrahydrofolate + Ammonia (R04125, EC 2.1.2.10). Catalysed by glycine cleavage system T protein (aminomethyltransferase): gcvT (M0M44_14340).
Step 3: Dihydrolipoylprotein => Lipoylprotein. Dihydrolipoylprotein + NAD+ <=> Lipoylprotein + NADH + H+ (R03815, EC 1.8.1.4). Catalysed by dihydrolipoyl dehydrogenase: lpdA (M0M44_12180), lpdA (M0M44_21715).
Step 4: From the substrate of step 2: Glycine + Tetrahydrofolate => Ammonia + 5,10-Methylenetetrahydrofolate. Glycine + Tetrahydrofolate + NAD+ <=> 5,10-Methylenetetrahydrofolate + Ammonia + CO2 + NADH + H+ (R01221, EC 1.4.1.27). Catalysed by glycine cleavage system P protein (glycine dehydrogenase): gcvP; dihydrolipoyl dehydrogenase: lpdA; glycine cleavage system T protein (aminomethyltransferase): gcvT; glycine cleavage system H protein: gcvH (M0M44_08535).

[Further reactions]
* Glycine <=> L-Serine. 5,10-Methylenetetrahydrofolate + Glycine + H2O <=> Tetrahydrofolate + L-Serine (R00945, EC 2.1.2.1). Catalysed by glycine hydroxymethyltransferase: M0M44_15280.
* L-Serine => Pyruvate. L-Serine <=> Pyruvate + Ammonia (R00220, EC 4.3.1.17, 4.3.1.19). Catalysed by L-serine dehydratase: M0M44_21880; threonine dehydratase: ilvA (M0M44_09860).
* L-Serine + L-Homocysteine => L-Cystathionine. L-Serine + L-Homocysteine <=> L-Cystathionine + H2O (R01290, EC 4.2.1.22). Catalysed by cystathionine beta-synthase: M0M44_10015, M0M44_14295.
* L-Threonine <=> Glycine. L-Threonine <=> Glycine + Acetaldehyde (R00751, EC 4.1.2.48). Catalysed by threonine aldolase: M0M44_14280, M0M44_18865.
* Glycine <=> L-2-Amino-3-oxobutanoic acid. Acetyl-CoA + Glycine <=> CoA + L-2-Amino-3-oxobutanoic acid (R00371, EC 2.3.1.29). Catalysed by glycine C-acetyltransferase: kbl (M0M44_03745), M0M44_13575.
* Glycine <=> L-Allothreonine. L-Allothreonine <=> Glycine + Acetaldehyde (R06171, EC 4.1.2.48). Catalysed by threonine aldolase: M0M44_14280, M0M44_18865.
* L-Threonine => 2-Oxobutanoate. L-Threonine <=> 2-Oxobutanoate + Ammonia (R00996, EC 4.3.1.19). Catalysed by threonine dehydratase: ilvA.
* L-Serine => L-Cysteine. L-Serine + Hydrogen sulfide <=> L-Cysteine + H2O (R00891, EC 4.2.1.22). Catalysed by cystathionine beta-synthase: M0M44_10015, M0M44_14295.
* L-Serine => Phosphatidylserine. CDP-diacylglycerol + L-Serine <=> CMP + Phosphatidylserine (R01800, EC 2.7.8.8). Catalysed by CDP-diacylglycerol---serine O-phosphatidyltransferase: M0M44_01455.
* L-Serine => L-Tryptophan. L-Serine + Indoleglycerol phosphate <=> L-Tryptophan + D-Glyceraldehyde 3-phosphate + H2O (R02722, EC 4.2.1.20). Catalysed by tryptophan synthase alpha chain: trpA (M0M44_22940); tryptophan synthase beta chain: trpB (M0M44_22925).
* 2-Phospho-D-glycerate <=> 3-Phospho-D-glycerate (R01518, EC 5.4.2.12). Catalysed by 2,3-bisphosphoglycerate-independent phosphoglycerate mutase: gpmI (M0M44_09100).

[Modules complete in this genome]
* Serine biosynthesis, glycerate-3P => serine (M00020)
* Threonine biosynthesis, aspartate => homoserine => threonine (M00018)
* Glycine cleavage system (M00621)
